Regulon: Kaladp0048s0420 targets (part 3 of 3)
Species: Kalanchoe laxiflora
Database: PlantRegMap
Method: promoter scan with the factor's binding motif, no further support

Genes with the motif in their promoter, continued:
Kaladp0075s0048, Kaladp0075s0061, Kaladp0075s0072, Kaladp0076s0007, Kaladp0076s0013, Kaladp0076s0025, Kaladp0076s0029, Kaladp0076s0030, Kaladp0076s0033, Kaladp0076s0034, Kaladp0076s0036, Kaladp0076s0037, Kaladp0076s0045, Kaladp0076s0048, Kaladp0076s0053, Kaladp0076s0054, Kaladp0076s0055, Kaladp0076s0058, Kaladp0076s0059, Kaladp0076s0061, Kaladp0076s0062, Kaladp0076s0068, Kaladp0076s0083, Kaladp0076s0086, Kaladp0076s0089,
Kaladp0076s0098, Kaladp0076s0099, Kaladp0076s0105, Kaladp0076s0121, Kaladp0076s0136, Kaladp0076s0142, Kaladp0076s0146, Kaladp0076s0158, Kaladp0076s0161, Kaladp0076s0163, Kaladp0076s0167, Kaladp0076s0179, Kaladp0076s0180, Kaladp0076s0185, Kaladp0076s0196, Kaladp0076s0209, Kaladp0076s0214, Kaladp0076s0228, Kaladp0076s0236, Kaladp0076s0242, Kaladp0076s0243, Kaladp0076s0245, Kaladp0076s0251, Kaladp0076s0254, Kaladp0076s0258,
Kaladp0076s0260, Kaladp0076s0266, Kaladp0076s0271, Kaladp0076s0279, Kaladp0076s0283, Kaladp0076s0285, Kaladp0076s0287, Kaladp0076s0309, Kaladp0076s0322, Kaladp0076s0330, Kaladp0076s0339, Kaladp0076s0344, Kaladp0076s0346, Kaladp0076s0348, Kaladp0076s0350, Kaladp0076s0360, Kaladp0076s0370, Kaladp0076s0379, Kaladp0076s0383, Kaladp0076s0389, Kaladp0076s0392, Kaladp0076s0398, Kaladp0076s0401, Kaladp0076s0409, Kaladp0076s0410,
Kaladp0076s0415, Kaladp0076s0418, Kaladp0076s0419, Kaladp0076s0420, Kaladp0076s0424, Kaladp0078s0004, Kaladp0078s0026, Kaladp0078s0027, Kaladp0079s0022, Kaladp0079s0023, Kaladp0079s0024, Kaladp0079s0027, Kaladp0079s0044, Kaladp0079s0045, Kaladp0079s0053, Kaladp0079s0063, Kaladp0079s0066, Kaladp0079s0082, Kaladp0079s0083, Kaladp0079s0088, Kaladp0079s0106, Kaladp0079s0119, Kaladp0079s0122, Kaladp0079s0124, Kaladp0079s0139,
Kaladp0079s0144, Kaladp0079s0148, Kaladp0079s0149, Kaladp0079s0154, Kaladp0079s0155, Kaladp0079s0161, Kaladp0079s0162, Kaladp0079s0188, Kaladp0079s0193, Kaladp0080s0003, Kaladp0080s0007, Kaladp0080s0008, Kaladp0080s0014, Kaladp0080s0017, Kaladp0080s0035, Kaladp0080s0038, Kaladp0080s0039, Kaladp0080s0058, Kaladp0080s0062, Kaladp0080s0070, Kaladp0080s0076, Kaladp0080s0083, Kaladp0080s0091, Kaladp0080s0093, Kaladp0080s0102,
Kaladp0080s0111, Kaladp0080s0112, Kaladp0080s0122, Kaladp0080s0125, Kaladp0080s0129, Kaladp0080s0131, Kaladp0080s0132, Kaladp0080s0143, Kaladp0080s0144, Kaladp0080s0153, Kaladp0080s0157, Kaladp0080s0163, Kaladp0081s0007, Kaladp0081s0008, Kaladp0081s0011, Kaladp0081s0013, Kaladp0081s0042, Kaladp0081s0043, Kaladp0081s0044, Kaladp0081s0049, Kaladp0081s0051, Kaladp0081s0052, Kaladp0081s0061, Kaladp0081s0073, Kaladp0081s0074,
Kaladp0081s0092, Kaladp0081s0102, Kaladp0081s0104, Kaladp0081s0112, Kaladp0081s0132, Kaladp0081s0136, Kaladp0081s0140, Kaladp0081s0155, Kaladp0081s0156, Kaladp0081s0158, Kaladp0081s0159, Kaladp0081s0164, Kaladp0081s0170, Kaladp0081s0172, Kaladp0081s0176, Kaladp0081s0184, Kaladp0081s0187, Kaladp0081s0189, Kaladp0081s0194, Kaladp0081s0202, Kaladp0081s0203, Kaladp0081s0238, Kaladp0081s0243, Kaladp0081s0245, Kaladp0081s0250,
Kaladp0081s0253, Kaladp0081s0259, Kaladp0081s0263, Kaladp0081s0267, Kaladp0081s0273, Kaladp0081s0275, Kaladp0081s0276, Kaladp0081s0279, Kaladp0081s0280, Kaladp0081s0283, Kaladp0081s0286, Kaladp0081s0296, Kaladp0081s0298, Kaladp0081s0303, Kaladp0081s0304, Kaladp0081s0305, Kaladp0081s0306, Kaladp0081s0308, Kaladp0081s0312, Kaladp0081s0323, Kaladp0081s0324, Kaladp0081s0328, Kaladp0081s0329, Kaladp0081s0330, Kaladp0081s0331,
Kaladp0081s0335, Kaladp0081s0336, Kaladp0081s0337, Kaladp0081s0338, Kaladp0081s0341, Kaladp0081s0352, Kaladp0081s0354, Kaladp0081s0356, Kaladp0081s0357, Kaladp0081s0364, Kaladp0081s0373, Kaladp0081s0380, Kaladp0081s0383, Kaladp0081s0385, Kaladp0081s0386, Kaladp0081s0391, Kaladp0081s0395, Kaladp0081s0396, Kaladp0081s0403, Kaladp0081s0413, Kaladp0082s0010, Kaladp0082s0025, Kaladp0082s0034, Kaladp0082s0037, Kaladp0082s0045,
Kaladp0082s0046, Kaladp0082s0055, Kaladp0082s0056, Kaladp0082s0073, Kaladp0082s0080, Kaladp0082s0082, Kaladp0082s0103, Kaladp0082s0110, Kaladp0082s0131, Kaladp0082s0135, Kaladp0082s0140, Kaladp0082s0147, Kaladp0082s0148, Kaladp0082s0151, Kaladp0082s0161, Kaladp0082s0163, Kaladp0082s0189, Kaladp0082s0191, Kaladp0082s0198, Kaladp0082s0206, Kaladp0083s0007, Kaladp0083s0009, Kaladp0083s0010, Kaladp0083s0021, Kaladp0083s0041,
Kaladp0083s0064, Kaladp0083s0066, Kaladp0083s0084, Kaladp0083s0088, Kaladp0083s0089, Kaladp0084s0005, Kaladp0084s0007, Kaladp0084s0011, Kaladp0084s0020, Kaladp0084s0022, Kaladp0084s0025, Kaladp0084s0046, Kaladp0084s0070, Kaladp0084s0075, Kaladp0084s0098, Kaladp0084s0099, Kaladp0084s0102, Kaladp0085s0014, Kaladp0085s0016, Kaladp0085s0036, Kaladp0085s0038, Kaladp0085s0046, Kaladp0085s0054, Kaladp0085s0075, Kaladp0085s0077,
Kaladp0085s0083, Kaladp0085s0099, Kaladp0085s0108, Kaladp0085s0111, Kaladp0085s0113, Kaladp0085s0115, Kaladp0085s0121, Kaladp0085s0122, Kaladp0085s0127, Kaladp0085s0128, Kaladp0085s0134, Kaladp0085s0135, Kaladp0086s0022, Kaladp0086s0025, Kaladp0086s0031, Kaladp0086s0034, Kaladp0086s0035, Kaladp0086s0038, Kaladp0086s0041, Kaladp0086s0045, Kaladp0086s0047, Kaladp0086s0048, Kaladp0086s0050, Kaladp0086s0052, Kaladp0086s0056,
Kaladp0086s0061, Kaladp0086s0064, Kaladp0087s0015, Kaladp0087s0022, Kaladp0087s0030, Kaladp0087s0038, Kaladp0087s0054, Kaladp0087s0058, Kaladp0087s0072, Kaladp0087s0073, Kaladp0087s0074, Kaladp0087s0085, Kaladp0087s0087, Kaladp0087s0088, Kaladp0087s0113, Kaladp0087s0114, Kaladp0087s0141, Kaladp0087s0147, Kaladp0087s0148, Kaladp0087s0150, Kaladp0087s0162, Kaladp0087s0181, Kaladp0087s0185, Kaladp0087s0189, Kaladp0088s0013,
Kaladp0088s0020, Kaladp0088s0023, Kaladp0088s0030, Kaladp0088s0039, Kaladp0088s0045, Kaladp0088s0047, Kaladp0088s0053, Kaladp0088s0056, Kaladp0088s0060, Kaladp0088s0062, Kaladp0088s0075, Kaladp0088s0076, Kaladp0088s0083, Kaladp0088s0100, Kaladp0088s0102, Kaladp0088s0105, Kaladp0088s0109, Kaladp0088s0110, Kaladp0088s0119, Kaladp0088s0123, Kaladp0089s0010, Kaladp0089s0044, Kaladp0089s0054, Kaladp0089s0059, Kaladp0089s0060,
Kaladp0089s0071, Kaladp0089s0075, Kaladp0089s0099, Kaladp0089s0102, Kaladp0089s0107, Kaladp0089s0114, Kaladp0089s0124, Kaladp0089s0125, Kaladp0089s0126, Kaladp0089s0129, Kaladp0089s0131, Kaladp0089s0133, Kaladp0089s0136, Kaladp0090s0013, Kaladp0090s0021, Kaladp0090s0032, Kaladp0090s0036, Kaladp0090s0045, Kaladp0090s0046, Kaladp0090s0054, Kaladp0090s0068, Kaladp0090s0081, Kaladp0090s0085, Kaladp0090s0087, Kaladp0091s0001,
Kaladp0091s0019, Kaladp0091s0021, Kaladp0091s0024, Kaladp0091s0057, Kaladp0091s0061, Kaladp0091s0063, Kaladp0091s0076, Kaladp0091s0089, Kaladp0091s0093, Kaladp0091s0097, Kaladp0091s0107, Kaladp0091s0115, Kaladp0091s0119, Kaladp0091s0123, Kaladp0091s0135, Kaladp0091s0143, Kaladp0091s0149, Kaladp0091s0151, Kaladp0091s0155, Kaladp0091s0165, Kaladp0091s0168, Kaladp0091s0171, Kaladp0091s0181, Kaladp0091s0184, Kaladp0092s0005,
Kaladp0092s0007, Kaladp0092s0008, Kaladp0092s0010, Kaladp0092s0011, Kaladp0092s0017, Kaladp0092s0025, Kaladp0092s0027, Kaladp0092s0029, Kaladp0092s0036, Kaladp0092s0038, Kaladp0092s0041, Kaladp0092s0042, Kaladp0092s0049, Kaladp0092s0061, Kaladp0092s0063, Kaladp0092s0076, Kaladp0092s0077, Kaladp0092s0078, Kaladp0092s0079, Kaladp0092s0085, Kaladp0092s0087, Kaladp0092s0089, Kaladp0092s0092, Kaladp0092s0093, Kaladp0092s0094,
Kaladp0092s0101, Kaladp0092s0103, Kaladp0092s0110, Kaladp0092s0117, Kaladp0092s0122, Kaladp0092s0128, Kaladp0092s0133, Kaladp0092s0142, Kaladp0092s0168, Kaladp0092s0169, Kaladp0092s0205, Kaladp0092s0208, Kaladp0092s0220, Kaladp0092s0221, Kaladp0092s0234, Kaladp0093s0003, Kaladp0093s0005, Kaladp0093s0006, Kaladp0093s0007, Kaladp0093s0012, Kaladp0093s0015, Kaladp0093s0022, Kaladp0093s0029, Kaladp0093s0032, Kaladp0093s0033,
Kaladp0093s0034, Kaladp0093s0041, Kaladp0093s0049, Kaladp0093s0060, Kaladp0093s0080, Kaladp0093s0107, Kaladp0093s0108, Kaladp0093s0111, Kaladp0093s0113, Kaladp0093s0129, Kaladp0093s0132, Kaladp0093s0133, Kaladp0093s0153, Kaladp0093s0154, Kaladp0093s0157, Kaladp0093s0158, Kaladp0093s0163, Kaladp0093s0175, Kaladp0093s0176, Kaladp0093s0188, Kaladp0094s0007, Kaladp0094s0018, Kaladp0094s0058, Kaladp0094s0078, Kaladp0094s0088,
Kaladp0094s0099, Kaladp0094s0106, Kaladp0094s0112, Kaladp0094s0113, Kaladp0094s0118, Kaladp0094s0131, Kaladp0094s0137, Kaladp0095s0003, Kaladp0095s0009, Kaladp0095s0012, Kaladp0095s0013, Kaladp0095s0017, Kaladp0095s0018, Kaladp0095s0024, Kaladp0095s0028, Kaladp0095s0031, Kaladp0095s0032, Kaladp0095s0036, Kaladp0095s0045, Kaladp0095s0053, Kaladp0095s0061, Kaladp0095s0062, Kaladp0095s0065, Kaladp0095s0066, Kaladp0095s0077,
Kaladp0095s0092, Kaladp0095s0093, Kaladp0095s0097, Kaladp0095s0098, Kaladp0095s0100, Kaladp0095s0102, Kaladp0095s0104, Kaladp0095s0111, Kaladp0095s0124, Kaladp0095s0127, Kaladp0095s0129, Kaladp0095s0130, Kaladp0095s0136, Kaladp0095s0139, Kaladp0095s0142, Kaladp0095s0150, Kaladp0095s0153, Kaladp0095s0163, Kaladp0095s0164, Kaladp0095s0172, Kaladp0095s0173, Kaladp0095s0178, Kaladp0095s0180, Kaladp0095s0185, Kaladp0095s0188,
Kaladp0095s0191, Kaladp0095s0195, Kaladp0095s0197, Kaladp0095s0206, Kaladp0095s0208, Kaladp0095s0214, Kaladp0095s0215, Kaladp0095s0219, Kaladp0095s0228, Kaladp0095s0231, Kaladp0095s0233, Kaladp0095s0235, Kaladp0095s0238, Kaladp0095s0242, Kaladp0095s0251, Kaladp0095s0252, Kaladp0095s0253, Kaladp0095s0254, Kaladp0095s0258, Kaladp0095s0261, Kaladp0095s0267, Kaladp0095s0269, Kaladp0095s0271, Kaladp0095s0276, Kaladp0095s0283,
Kaladp0095s0293, Kaladp0095s0296, Kaladp0095s0305, Kaladp0095s0325, Kaladp0095s0331, Kaladp0095s0337, Kaladp0095s0343, Kaladp0095s0344, Kaladp0095s0345, Kaladp0095s0350, Kaladp0095s0358, Kaladp0095s0360, Kaladp0095s0382, Kaladp0095s0383, Kaladp0095s0390, Kaladp0095s0391, Kaladp0095s0392, Kaladp0095s0393, Kaladp0095s0401, Kaladp0095s0402, Kaladp0095s0404, Kaladp0095s0405, Kaladp0095s0407, Kaladp0095s0414, Kaladp0095s0416,
Kaladp0095s0429, Kaladp0095s0430, Kaladp0095s0432, Kaladp0095s0433, Kaladp0095s0450, Kaladp0095s0454, Kaladp0095s0456, Kaladp0095s0460, Kaladp0095s0463, Kaladp0095s0466, Kaladp0095s0470, Kaladp0095s0482, Kaladp0095s0490, Kaladp0095s0491, Kaladp0095s0496, Kaladp0095s0501, Kaladp0095s0517, Kaladp0095s0532, Kaladp0095s0533, Kaladp0095s0560, Kaladp0095s0584, Kaladp0095s0594, Kaladp0095s0595, Kaladp0095s0596, Kaladp0095s0604,
Kaladp0095s0609, Kaladp0095s0613, Kaladp0095s0614, Kaladp0095s0628, Kaladp0095s0637, Kaladp0095s0638, Kaladp0095s0650, Kaladp0095s0654, Kaladp0095s0659, Kaladp0095s0661, Kaladp0095s0665, Kaladp0095s0666, Kaladp0095s0680, Kaladp0095s0681, Kaladp0095s0684, Kaladp0095s0687, Kaladp0095s0694, Kaladp0095s0697, Kaladp0095s0699, Kaladp0095s0708, Kaladp0095s0709, Kaladp0095s0724, Kaladp0095s0725, Kaladp0095s0734, Kaladp0095s0735,
Kaladp0095s0745, Kaladp0095s0746, Kaladp0095s0747, Kaladp0095s0757, Kaladp0095s0759, Kaladp0095s0762, Kaladp0095s0765, Kaladp0095s0774, Kaladp0095s0775, Kaladp0095s0776, Kaladp0095s0779, Kaladp0095s0785, Kaladp0095s0797, Kaladp0095s0798, Kaladp0095s0804, Kaladp0095s0811, Kaladp0095s0816, Kaladp0095s0825, Kaladp0095s0829, Kaladp0095s0832, Kaladp0095s0846, Kaladp0095s0854, Kaladp0095s0857, Kaladp0096s0004, Kaladp0096s0018,
Kaladp0096s0019, Kaladp0096s0024, Kaladp0096s0025, Kaladp0096s0030, Kaladp0096s0051, Kaladp0096s0052, Kaladp0096s0056, Kaladp0096s0061, Kaladp0096s0063, Kaladp0096s0084, Kaladp0096s0085, Kaladp0096s0096, Kaladp0096s0104, Kaladp0096s0105, Kaladp0096s0114, Kaladp0096s0128, Kaladp0096s0129, Kaladp0096s0135, Kaladp0096s0141, Kaladp0096s0142, Kaladp0096s0147, Kaladp0096s0155, Kaladp0096s0160, Kaladp0096s0162, Kaladp0097s0002,
Kaladp0098s0002, Kaladp0098s0003, Kaladp0098s0014, Kaladp0098s0017, Kaladp0098s0019, Kaladp0098s0020, Kaladp0098s0031, Kaladp0098s0041, Kaladp0098s0044, Kaladp0098s0045, Kaladp0098s0047, Kaladp0098s0049, Kaladp0098s0051, Kaladp0098s0052, Kaladp0098s0054, Kaladp0098s0056, Kaladp0098s0057, Kaladp0098s0060, Kaladp0098s0075, Kaladp0098s0078, Kaladp0098s0083, Kaladp0098s0092, Kaladp0098s0093, Kaladp0098s0102, Kaladp0098s0105,
Kaladp0098s0112, Kaladp0098s0116, Kaladp0098s0139, Kaladp0098s0146, Kaladp0098s0147, Kaladp0098s0148, Kaladp0098s0149, Kaladp0098s0151, Kaladp0098s0160, Kaladp0098s0165, Kaladp0098s0166, Kaladp0098s0177, Kaladp0098s0183, Kaladp0098s0188, Kaladp0098s0192, Kaladp0098s0195, Kaladp0098s0197, Kaladp0098s0198, Kaladp0098s0204, Kaladp0098s0206, Kaladp0098s0211, Kaladp0098s0221, Kaladp0098s0236, Kaladp0098s0241, Kaladp0098s0245,
Kaladp0098s0254, Kaladp0098s0273, Kaladp0098s0274, Kaladp0098s0275, Kaladp0099s0004, Kaladp0099s0005, Kaladp0099s0015, Kaladp0099s0016, Kaladp0099s0022, Kaladp0099s0024, Kaladp0099s0031, Kaladp0099s0032, Kaladp0099s0050, Kaladp0099s0052, Kaladp0099s0053, Kaladp0099s0072, Kaladp0099s0073, Kaladp0099s0074, Kaladp0099s0095, Kaladp0099s0124, Kaladp0099s0125, Kaladp0099s0132, Kaladp0100s0012, Kaladp0100s0025, Kaladp0100s0028,
Kaladp0100s0036, Kaladp0100s0037, Kaladp0100s0038, Kaladp0100s0039, Kaladp0100s0044, Kaladp0100s0050, Kaladp0100s0058, Kaladp0100s0060, Kaladp0100s0072, Kaladp0100s0084, Kaladp0100s0089, Kaladp0100s0093, Kaladp0100s0094, Kaladp0100s0108, Kaladp0100s0114, Kaladp0101s0007, Kaladp0101s0015, Kaladp0101s0016, Kaladp0101s0017, Kaladp0101s0018, Kaladp0101s0019, Kaladp0101s0024, Kaladp0101s0027, Kaladp0101s0031, Kaladp0101s0048,
Kaladp0101s0056, Kaladp0101s0061, Kaladp0101s0071, Kaladp0101s0076, Kaladp0101s0078, Kaladp0101s0079, Kaladp0101s0081, Kaladp0101s0082, Kaladp0101s0090, Kaladp0101s0091, Kaladp0101s0092, Kaladp0101s0096, Kaladp0101s0098, Kaladp0101s0105, Kaladp0101s0106, Kaladp0101s0117, Kaladp0101s0118, Kaladp0101s0119, Kaladp0101s0121, Kaladp0101s0131, Kaladp0101s0132, Kaladp0101s0134, Kaladp0101s0135, Kaladp0101s0164, Kaladp0101s0165,
Kaladp0101s0188, Kaladp0101s0191, Kaladp0101s0198, Kaladp0101s0203, Kaladp0101s0204, Kaladp0101s0206, Kaladp0101s0209, Kaladp0101s0210, Kaladp0101s0234, Kaladp0101s0250, Kaladp0101s0252, Kaladp0101s0253, Kaladp0101s0254, Kaladp0101s0261, Kaladp0101s0268, Kaladp0101s0272, Kaladp0101s0279, Kaladp0101s0280, Kaladp0101s0283, Kaladp0101s0284, Kaladp0101s0285, Kaladp0101s0291, Kaladp0101s0294, Kaladp0101s0295, Kaladp0101s0296,
Kaladp0101s0319, Kaladp0102s0020, Kaladp0102s0023, Kaladp0102s0027, Kaladp0102s0028, Kaladp0102s0031, Kaladp0102s0033, Kaladp0102s0035, Kaladp0102s0058, Kaladp0102s0068, Kaladp0102s0071, Kaladp0102s0072, Kaladp0102s0104, Kaladp0102s0107, Kaladp0102s0110, Kaladp0102s0116, Kaladp0102s0119, Kaladp0102s0120, Kaladp0102s0126, Kaladp0102s0132, Kaladp0102s0147, Kaladp0102s0150, Kaladp0102s0155, Kaladp0102s0160, Kaladp0103s0005,
Kaladp0103s0008, Kaladp0103s0009, Kaladp0103s0016, Kaladp0103s0030, Kaladp0103s0032, Kaladp0103s0035, Kaladp0103s0037, Kaladp0108s0001, Kaladp0110s0007, Kaladp0110s0009, Kaladp0110s0011, Kaladp0110s0012, Kaladp0114s0002, Kaladp0131s0004, Kaladp0131s0006, Kaladp0131s0019, Kaladp0131s0024, Kaladp0131s0025, Kaladp0131s0028, Kaladp0131s0037, Kaladp0131s0041, Kaladp0132s0002, Kaladp0138s0001, Kaladp0148s0001, Kaladp0151s0001,
Kaladp0151s0002, Kaladp0152s0007, Kaladp0152s0008, Kaladp0152s0014, Kaladp0152s0015, Kaladp0152s0016, Kaladp0158s0003, Kaladp0158s0010, Kaladp0167s0003, Kaladp0167s0005, Kaladp0167s0010, Kaladp0167s0013, Kaladp0168s0001, Kaladp0168s0007, Kaladp0168s0008, Kaladp0168s0009, Kaladp0168s0013, Kaladp0168s0018, Kaladp0170s0003, Kaladp0172s0001, Kaladp0172s0003, Kaladp0172s0005, Kaladp0172s0011, Kaladp0172s0024, Kaladp0172s0032,
Kaladp0172s0034, Kaladp0177s0002, Kaladp0177s0003, Kaladp0178s0001, Kaladp0188s0001, Kaladp0195s0002, Kaladp0197s0004, Kaladp0197s0005, Kaladp0208s0009, Kaladp0208s0014, Kaladp0208s0015, Kaladp0213s0003, Kaladp0213s0009, Kaladp0230s0002, Kaladp0232s0002, Kaladp0233s0003, Kaladp0233s0006, Kaladp0247s0006, Kaladp0247s0015, Kaladp0250s0007, Kaladp0254s0005, Kaladp0254s0010, Kaladp0254s0011, Kaladp0255s0005, Kaladp0255s0006,
Kaladp0255s0009, Kaladp0255s0010, Kaladp0255s0013, Kaladp0262s0001, Kaladp0262s0005, Kaladp0262s0020, Kaladp0262s0031, Kaladp0262s0033, Kaladp0266s0012, Kaladp0266s0029, Kaladp0266s0031, Kaladp0266s0032, Kaladp0268s0004, Kaladp0277s0001, Kaladp0277s0002, Kaladp0278s0008, Kaladp0278s0009, Kaladp0278s0021, Kaladp0278s0031, Kaladp0278s0035, Kaladp0278s0038, Kaladp0278s0039, Kaladp0281s0002, Kaladp0292s0008, Kaladp0292s0009,
Kaladp0297s0001, Kaladp0300s0011, Kaladp0316s0001, Kaladp0318s0001, Kaladp0318s0011, Kaladp0325s0002, Kaladp0325s0011, Kaladp0332s0001, Kaladp0332s0002, Kaladp0332s0003, Kaladp0332s0004, Kaladp0334s0002, Kaladp0337s0001, Kaladp0337s0003, Kaladp0348s0003, Kaladp0349s0001, Kaladp0351s0006, Kaladp0351s0007, Kaladp0351s0010, Kaladp0351s0013, Kaladp0351s0018, Kaladp0351s0027, Kaladp0351s0028, Kaladp0369s0002, Kaladp0370s0001,
Kaladp0374s0001, Kaladp0374s0002, Kaladp0375s0003, Kaladp0375s0009, Kaladp0375s0011, Kaladp0381s0002, Kaladp0393s0003, Kaladp0395s0023, Kaladp0395s0027, Kaladp0395s0041, Kaladp0403s0001, Kaladp0403s0002, Kaladp0403s0004, Kaladp0404s0002, Kaladp0417s0003, Kaladp0417s0006, Kaladp0418s0014, Kaladp0418s0023, Kaladp0418s0029, Kaladp0418s0031, Kaladp0418s0032, Kaladp0423s0001, Kaladp0423s0002, Kaladp0423s0005, Kaladp0423s0006,
Kaladp0423s0011, Kaladp0424s0003, Kaladp0424s0005, Kaladp0424s0006, Kaladp0424s0010, Kaladp0427s0002, Kaladp0427s0007, Kaladp0427s0011, Kaladp0427s0020, Kaladp0427s0022, Kaladp0427s0030, Kaladp0427s0036, Kaladp0427s0037, Kaladp0439s0002, Kaladp0442s0006, Kaladp0442s0013, Kaladp0442s0015, Kaladp0442s0016, Kaladp0442s0023, Kaladp0442s0028, Kaladp0442s0029, Kaladp0442s0032, Kaladp0442s0033, Kaladp0442s0035, Kaladp0442s0036,
Kaladp0442s0042, Kaladp0442s0045, Kaladp0442s0046, Kaladp0445s0001, Kaladp0457s0009, Kaladp0457s0010, Kaladp0457s0016, Kaladp0472s0002, Kaladp0472s0018, Kaladp0472s0021, Kaladp0472s0025, Kaladp0472s0034, Kaladp0472s0037, Kaladp0476s0010, Kaladp0476s0012, Kaladp0476s0013, Kaladp0478s0001, Kaladp0480s0003, Kaladp0481s0005, Kaladp0488s0006, Kaladp0488s0010, Kaladp0488s0015, Kaladp0489s0004, Kaladp0490s0003, Kaladp0490s0008,
Kaladp0490s0014, Kaladp0490s0016, Kaladp0490s0018, Kaladp0492s0001, Kaladp0492s0002, Kaladp0493s0004, Kaladp0493s0006, Kaladp0496s0003, Kaladp0496s0011, Kaladp0496s0017, Kaladp0496s0018, Kaladp0498s0003, Kaladp0507s0001, Kaladp0514s0001, Kaladp0515s0017, Kaladp0515s0020, Kaladp0515s0023, Kaladp0515s0032, Kaladp0515s0048, Kaladp0515s0049, Kaladp0515s0051, Kaladp0515s0058, Kaladp0515s0060, Kaladp0515s0065, Kaladp0515s0086,
Kaladp0515s0096, Kaladp0515s0110, Kaladp0515s0118, Kaladp0515s0121, Kaladp0515s0129, Kaladp0515s0141, Kaladp0515s0145, Kaladp0515s0147, Kaladp0515s0156, Kaladp0515s0158, Kaladp0515s0161, Kaladp0515s0163, Kaladp0515s0175, Kaladp0515s0181, Kaladp0515s0182, Kaladp0515s0193, Kaladp0515s0195, Kaladp0515s0200, Kaladp0515s0201, Kaladp0515s0202, Kaladp0515s0203, Kaladp0515s0210, Kaladp0515s0237, Kaladp0516s0004, Kaladp0517s0007,
Kaladp0520s0005, Kaladp0520s0019, Kaladp0533s0001, Kaladp0538s0009, Kaladp0538s0010, Kaladp0538s0011, Kaladp0538s0012, Kaladp0538s0017, Kaladp0538s0018, Kaladp0538s0021, Kaladp0539s0001, Kaladp0543s0004, Kaladp0545s0005, Kaladp0550s0005, Kaladp0550s0006, Kaladp0550s0010, Kaladp0550s0012, Kaladp0550s0014, Kaladp0550s0024, Kaladp0550s0032, Kaladp0550s0033, Kaladp0550s0036, Kaladp0550s0039, Kaladp0550s0044, Kaladp0550s0045,
Kaladp0550s0046, Kaladp0550s0051, Kaladp0550s0054, Kaladp0550s0058, Kaladp0550s0065, Kaladp0550s0066, Kaladp0550s0079, Kaladp0554s0003, Kaladp0556s0001, Kaladp0561s0002, Kaladp0561s0008, Kaladp0566s0004, Kaladp0566s0005, Kaladp0574s0001, Kaladp0574s0007, Kaladp0577s0001, Kaladp0577s0006, Kaladp0577s0007, Kaladp0577s0012, Kaladp0577s0013, Kaladp0577s0020, Kaladp0577s0025, Kaladp0577s0033, Kaladp0581s0001, Kaladp0587s0003,
Kaladp0588s0003, Kaladp0589s0001, Kaladp0589s0002, Kaladp0589s0013, Kaladp0593s0001, Kaladp0605s0002, Kaladp0606s0017, Kaladp0606s0019, Kaladp0607s0003, Kaladp0607s0004, Kaladp0607s0006, Kaladp0607s0015, Kaladp0607s0024, Kaladp0607s0025, Kaladp0607s0030, Kaladp0607s0034, Kaladp0607s0035, Kaladp0607s0039, Kaladp0607s0044, Kaladp0607s0046, Kaladp0607s0050, Kaladp0607s0057, Kaladp0608s0001, Kaladp0608s0002, Kaladp0610s0003,
Kaladp0610s0006, Kaladp0616s0002, Kaladp0616s0003, Kaladp0622s0009, Kaladp0628s0001, Kaladp0630s0010, Kaladp0630s0012, Kaladp0630s0017, Kaladp0630s0018, Kaladp0630s0029, Kaladp0630s0035, Kaladp0630s0037, Kaladp0630s0039, Kaladp0630s0040, Kaladp0630s0046, Kaladp0630s0060, Kaladp0630s0080, Kaladp0640s0001, Kaladp0640s0004, Kaladp0651s0004, Kaladp0662s0004, Kaladp0666s0005, Kaladp0666s0006, Kaladp0666s0013, Kaladp0666s0018,
Kaladp0666s0019, Kaladp0666s0020, Kaladp0666s0022, Kaladp0666s0029, Kaladp0666s0037, Kaladp0666s0039, Kaladp0666s0040, Kaladp0669s0002, Kaladp0671s0006, Kaladp0671s0012, Kaladp0671s0016, Kaladp0671s0017, Kaladp0671s0018, Kaladp0671s0020, Kaladp0671s0022, Kaladp0673s0004, Kaladp0674s0006, Kaladp0674s0014, Kaladp0674s0025, Kaladp0674s0028, Kaladp0674s0032, Kaladp0674s0038, Kaladp0674s0039, Kaladp0674s0052, Kaladp0674s0054,
Kaladp0674s0077, Kaladp0674s0079, Kaladp0674s0081, Kaladp0674s0085, Kaladp0674s0086, Kaladp0674s0087, Kaladp0674s0089, Kaladp0674s0091, Kaladp0674s0102, Kaladp0674s0104, Kaladp0674s0111, Kaladp0674s0116, Kaladp0674s0118, Kaladp0674s0121, Kaladp0674s0128, Kaladp0674s0133, Kaladp0674s0137, Kaladp0674s0140, Kaladp0674s0144, Kaladp0674s0152, Kaladp0674s0165, Kaladp0674s0168, Kaladp0674s0174, Kaladp0674s0196, Kaladp0693s0005,
Kaladp0700s0001, Kaladp0722s0002, Kaladp0728s0002, Kaladp0733s0001, Kaladp0734s0003, Kaladp0734s0004, Kaladp0734s0005, Kaladp0734s0007, Kaladp0747s0008, Kaladp0747s0017, Kaladp0747s0020, Kaladp0747s0024, Kaladp0748s0010, Kaladp0748s0024, Kaladp0748s0025, Kaladp0748s0038, Kaladp0748s0039, Kaladp0753s0002, Kaladp0756s0003, Kaladp0756s0007, Kaladp0756s0008, Kaladp0757s0001, Kaladp0766s0011, Kaladp0769s0002, Kaladp0771s0001,
Kaladp0772s0001, Kaladp0772s0002, Kaladp0779s0005, Kaladp0779s0009, Kaladp0779s0011, Kaladp0779s0018, Kaladp0779s0019, Kaladp0780s0001, Kaladp0791s0001, Kaladp0791s0008, Kaladp0792s0001, Kaladp0796s0002, Kaladp0803s0001, Kaladp0808s0004, Kaladp0808s0005, Kaladp0808s0019, Kaladp0808s0058, Kaladp0809s0014, Kaladp0809s0017, Kaladp0809s0021, Kaladp0809s0024, Kaladp0809s0025, Kaladp0809s0044, Kaladp0809s0047, Kaladp0809s0053,
Kaladp0809s0055, Kaladp0809s0072, Kaladp0809s0089, Kaladp0809s0092, Kaladp0809s0099, Kaladp0809s0102, Kaladp0809s0110, Kaladp0809s0113, Kaladp0809s0116, Kaladp0809s0122, Kaladp0809s0128, Kaladp0809s0135, Kaladp0809s0136, Kaladp0809s0138, Kaladp0809s0141, Kaladp0816s0001, Kaladp0821s0002, Kaladp0821s0003, Kaladp0824s0001, Kaladp0824s0015, Kaladp0834s0002, Kaladp0836s0004, Kaladp0836s0008, Kaladp0839s0005, Kaladp0840s0002,
Kaladp0840s0008, Kaladp0840s0009, Kaladp0840s0020, Kaladp0840s0022, Kaladp0840s0023, Kaladp0840s0032, Kaladp0840s0035, Kaladp0845s0004, Kaladp0863s0003, Kaladp0863s0006, Kaladp0863s0007, Kaladp0863s0015, Kaladp0863s0019, Kaladp0863s0021, Kaladp0863s0022, Kaladp0863s0024, Kaladp0863s0034, Kaladp0867s0008, Kaladp0867s0030, Kaladp0867s0033, Kaladp0867s0036, Kaladp0867s0038, Kaladp0867s0040, Kaladp0867s0044, Kaladp0867s0047,
Kaladp0867s0049, Kaladp0868s0007, Kaladp0868s0009, Kaladp0868s0017, Kaladp0868s0023, Kaladp0868s0027, Kaladp0868s0028, Kaladp0868s0039, Kaladp0868s0042, Kaladp0870s0001, Kaladp0872s0022, Kaladp0872s0037, Kaladp0872s0039, Kaladp0877s0004, Kaladp0877s0005, Kaladp0878s0001, Kaladp0878s0002, Kaladp0878s0009, Kaladp0878s0011, Kaladp0878s0018, Kaladp0878s0021, Kaladp0878s0023, Kaladp0878s0024, Kaladp0878s0025, Kaladp0878s0027,
Kaladp0878s0028, Kaladp0878s0029, Kaladp0878s0032, Kaladp0878s0035, Kaladp0878s0036, Kaladp0878s0037, Kaladp0878s0038, Kaladp0878s0043, Kaladp0878s0045, Kaladp0878s0051, Kaladp0878s0053, Kaladp0879s0001, Kaladp0881s0003, Kaladp0886s0002, Kaladp0886s0003, Kaladp0891s0004, Kaladp0891s0015, Kaladp0902s0001, Kaladp0906s0002, Kaladp0906s0004, Kaladp0906s0006, Kaladp0911s0018, Kaladp0912s0001, Kaladp0912s0009, Kaladp0913s0001,
Kaladp0913s0003, Kaladp0914s0002, Kaladp0914s0003, Kaladp0921s0017, Kaladp0921s0018, Kaladp0921s0021, Kaladp0926s0007, Kaladp0926s0008, Kaladp0926s0010, Kaladp0926s0014, Kaladp0926s0030, Kaladp0930s0002, Kaladp0930s0007, Kaladp0951s0006, Kaladp0955s0003, Kaladp0955s0004, Kaladp0955s0005, Kaladp0955s0014, Kaladp0956s0002, Kaladp0957s0001, Kaladp0958s0004, Kaladp0964s0001, Kaladp0964s0005, Kaladp0964s0006, Kaladp0964s0009,
Kaladp0964s0014, Kaladp0964s0016, Kaladp0964s0019, Kaladp0964s0022, Kaladp0964s0028, Kaladp0964s0029, Kaladp0967s0008, Kaladp0967s0026, Kaladp0972s0001, Kaladp0972s0006, Kaladp0972s0007, Kaladp0972s0012, Kaladp0972s0013, Kaladp0972s0019, Kaladp0972s0021, Kaladp0972s0024, Kaladp0975s0001, Kaladp0977s0006, Kaladp0977s0008, Kaladp0977s0012, Kaladp0978s0001, Kaladp0978s0003, Kaladp0979s0004, Kaladp0979s0005, Kaladp0979s0006,
Kaladp0995s0007, Kaladp0996s0008, Kaladp0998s0001, Kaladp0998s0002, Kaladp0998s0003, Kaladp1000s0001, Kaladp1000s0002, Kaladp1001s0002, Kaladp1001s0004, Kaladp1001s0006, Kaladp1006s0001, Kaladp1006s0004, Kaladp1006s0005, Kaladp1006s0006, Kaladp1006s0007, Kaladp1006s0019, Kaladp1006s0020, Kaladp1006s0022, Kaladp1006s0024, Kaladp1008s0001, Kaladp1013s0001, Kaladp1016s0004, Kaladp1016s0007, Kaladp1016s0008, Kaladp1016s0009,
Kaladp1016s0010, Kaladp1030s0001, Kaladp1040s0001, Kaladp1047s0006, Kaladp1047s0010, Kaladp1071s0002, Kaladp1071s0004, Kaladp1071s0005, Kaladp1073s0002, Kaladp1076s0001, Kaladp1076s0002, Kaladp1077s0003, Kaladp1077s0004, Kaladp1078s0002, Kaladp1109s0007, Kaladp1113s0001, Kaladp1116s0004, Kaladp1117s0001, Kaladp1128s0001, Kaladp1128s0002, Kaladp1128s0005, Kaladp1129s0001, Kaladp1129s0010, Kaladp1129s0014, Kaladp1129s0016,
Kaladp1129s0023, Kaladp1129s0037, Kaladp1129s0043, Kaladp1129s0046, Kaladp1138s0002, Kaladp1141s0002, Kaladp1142s0002, Kaladp1144s0005, Kaladp1144s0006, Kaladp1145s0002, Kaladp1153s0001, Kaladp1153s0004, Kaladp1156s0002, Kaladp1182s0005, Kaladp1192s0001, Kaladp1192s0002, Kaladp1192s0003, Kaladp1192s0008, Kaladp1192s0010, Kaladp1192s0011, Kaladp1197s0001, Kaladp1201s0001, Kaladp1201s0006, Kaladp1201s0015, Kaladp1203s0002,
Kaladp1205s0001, Kaladp1205s0002, Kaladp1205s0003, Kaladp1207s0004, Kaladp1207s0005, Kaladp1208s0001, Kaladp1213s0003, Kaladp1217s0001, Kaladp1218s0002, Kaladp1218s0003, Kaladp1221s0003, Kaladp1221s0008, Kaladp1221s0012, Kaladp1221s0038, Kaladp1221s0041, Kaladp1222s0012, Kaladp1222s0013, Kaladp1222s0018, Kaladp1222s0030, Kaladp1222s0032, Kaladp1222s0034, Kaladp1222s0038, Kaladp1222s0049, Kaladp1222s0068, Kaladp1222s0077,
Kaladp1222s0080, Kaladp1222s0085, Kaladp1229s0002, Kaladp1238s0001, Kaladp1241s0001, Kaladp1241s0002, Kaladp1241s0005, Kaladp1246s0007, Kaladp1246s0017, Kaladp1246s0022, Kaladp1246s0023, Kaladp1250s0001, Kaladp1250s0004, Kaladp1256s0001, Kaladp1260s0012, Kaladp1262s0002, Kaladp1262s0009, Kaladp1262s0010, Kaladp1262s0013, Kaladp1267s0001, Kaladp1277s0005, Kaladp1295s0004, Kaladp1295s0014, Kaladp1295s0030, Kaladp1298s0006,
Kaladp1303s0001, Kaladp1303s0002, Kaladp1303s0003, Kaladp1304s0004, Kaladp1304s0007, Kaladp1305s0004, Kaladp1307s0001, Kaladp1308s0001, Kaladp1308s0003, Kaladp1309s0004, Kaladp1310s0009, Kaladp1310s0012, Kaladp1314s0004, Kaladp1314s0006, Kaladp1314s0016, Kaladp1314s0018, Kaladp1314s0019, Kaladp1316s0002, Kaladp1319s0003, Kaladp1319s0004, Kaladp1319s0015, Kaladp1319s0022, Kaladp1319s0032, Kaladp1319s0035, Kaladp1322s0001,
Kaladp1322s0006, Kaladp1324s0001, Kaladp1324s0003, Kaladp1324s0005, Kaladp1324s0006, Kaladp1324s0010, Kaladp1324s0016, Kaladp1324s0017, Kaladp1324s0023, Kaladp1324s0024, Kaladp1324s0030, Kaladp1324s0032, Kaladp1324s0033
